Pathway: Galactose metabolism - Pleurocapsa sp. PCC 7327
KEGG pathway plp00052
Organism: Pleurocapsa sp. PCC 7327 (Prokaryotes > Bacteria > Cyanobacteriota > Pleurocapsa)
The steps and any description are KEGG's general ones. This genome's genes are matched to them by orthology.
Class: Metabolism > Carbohydrate metabolism

Reactions
* UDP-alpha-D-galactose <=> UDP-glucose. UDP-glucose <=> UDP-alpha-D-galactose (R00291, EC 5.1.3.2). Catalysed by UDP-glucose 4-epimerase: Ple7327_0253, Ple7327_3163, Ple7327_3197, Ple7327_2274.
* D-Tagatose 6-phosphate <=> D-Tagatose 1,6-bisphosphate. D-Tagatose 6-phosphate + ATP <=> D-Tagatose 1,6-bisphosphate + ADP (R03236, EC 2.7.1.11). Catalysed by ATP-dependent phosphofructokinase / diphosphate-dependent phosphofructokinase: Ple7327_2010, Ple7327_2069.
* alpha-D-Glucose <=> alpha-D-Glucose 6-phosphate. ATP + alpha-D-Glucose <=> ADP + alpha-D-Glucose 6-phosphate (R01786, EC 2.7.1.2). Catalysed by glucokinase: Ple7327_2450; glucokinase: Ple7327_4670.
* D-Glucose 1-phosphate <=> alpha-D-Glucose 6-phosphate (R00959, EC 5.4.2.2). Catalysed by phosphoglucomutase: Ple7327_0180.
